Organism: Acer truncatum
Source: MapMan bin assignment (PLAZA 5.0)

Genes assigned to this bin (1):
- Atru.chr11.2307

MapMan bin: Protein biosynthesis > organelle machinery > plastidial ribosome > plastidial ribosome-associated proteins > ribosome biogenesis factor (RsgA)
Identifier: 17.7.2.3.4
Parent bin: Protein biosynthesis > organelle machinery > plastidial ribosome > plastidial ribosome-associated proteins
